# Vesicle trafficking > Golgi-ER retrograde trafficking > Coat protein I (COPI) coatomer machinery > coat protein complex > cargo adaptor F-subcomplex > subunit delta

Organism: Utricularia gibba
Source: MapMan bin assignment (PLAZA 5.0)

Genes assigned to this bin (2):
- unitig_747.g21275
- unitig_747.g21276

Identifier: 22.2.1.1.4.3
Parent bin: Vesicle trafficking > Golgi-ER retrograde trafficking > Coat protein I (COPI) coatomer machinery > coat protein complex > cargo adaptor F-subcomplex
